Organism: Leeuwenhoekiella nanhaiensis. Proteins placed by automatic annotation (unreviewed entries).

Other members. Genes: CJ305_12100 (A0A2G1VQN5), CJ305_10335 (A0A2G1VRD3)

Pathway: staphyloxanthin biosynthesis (carotenoid biosynthesis) in Leeuwenhoekiella nanhaiensis.
